A KEGG organism pathway
Organism: Nakamurella antarctica (Prokaryotes > Bacteria > Actinomycetota > Nakamurella)
Genes are placed on KEGG's reference pathway by orthology. The organism may not use every step.
Only part of this genome's gene assignments is listed here.

## Reaction sequence 1
Step 1: 5-Amino-6-(1-D-ribitylamino)uracil => 5-Amino-5-(4-hydroxybenzyl)-6-(D-ribitylimino)-5,6-dihydrouracil. 5-Amino-6-(1-D-ribitylamino)uracil + L-Tyrosine + S-Adenosyl-L-methionine <=> 5-Amino-5-(4-hydroxybenzyl)-6-(D-ribitylimino)-5,6-dihydrouracil + Iminoglycine + L-Methionine + 5'-Deoxyadenosine (R12161, EC 2.5.1.147). Catalysed by FO synthase: EH165_03525.
Step 2: 5-Amino-5-(4-hydroxybenzyl)-6-(D-ribitylimino)-5,6-dihydrouracil => 7,8-Didemethyl-8-hydroxy-5-deazariboflavin. 5-Amino-5-(4-hydroxybenzyl)-6-(D-ribitylimino)-5,6-dihydrouracil + S-Adenosyl-L-methionine <=> 7,8-Didemethyl-8-hydroxy-5-deazariboflavin + Ammonia + L-Methionine + 5'-Deoxyadenosine (R12162, EC 4.3.1.32). Catalysed by FO synthase: EH165_03525.
Step 3: New starting compound: (2S)-2-Phospholactate => (2S)-Lactyl-2-diphospho-5'-guanosine. (2S)-2-Phospholactate + GTP <=> (2S)-Lactyl-2-diphospho-5'-guanosine + Diphosphate (R09397, EC 2.7.7.68). Catalysed by 2-phospho-L-lactate/phosphoenolpyruvate guanylyltransferase: EH165_05645.
Step 4: (2S)-Lactyl-2-diphospho-5'-guanosine + 7,8-Didemethyl-8-hydroxy-5-deazariboflavin => Coenzyme F420-0. 7,8-Didemethyl-8-hydroxy-5-deazariboflavin + (2S)-Lactyl-2-diphospho-5'-guanosine <=> Coenzyme F420-0 + GMP (R09398, EC 2.7.8.28). Catalysed by LPPG:FO 2-phospho-L-lactate transferase: EH165_10585.
Step 5: Coenzyme F420-0 => Coenzyme F420-1. Coenzyme F420-0 + GTP + L-Glutamate <=> Coenzyme F420-1 + GDP + Orthophosphate (R09399, EC 6.3.2.31). Catalysed by dehydro coenzyme F420 reductase / coenzyme F420-0:L-glutamate ligase / coenzyme F420-1:gamma-L-glutamate ligase: EH165_10590.
Step 6: Coenzyme F420-1 => Coenzyme F420. Coenzyme F420-1 + GTP + L-Glutamate <=> Coenzyme F420 + GDP + Orthophosphate (R09400, EC 6.3.2.34). Catalysed by dehydro coenzyme F420 reductase / coenzyme F420-0:L-glutamate ligase / coenzyme F420-1:gamma-L-glutamate ligase: EH165_10590.

## Reaction sequence 2 (genes listed for only part of it)
Step 1: 3-Phospho-D-glycerate => 3-Phosphonooxypyruvate. Reaction R01513.
Step 2: 3-Phosphonooxypyruvate => O-Phospho-L-serine. O-Phospho-L-serine + 2-Oxoglutarate <=> 3-Phosphonooxypyruvate + L-Glutamate (R04173, EC 2.6.1.52). Catalysed by phosphoserine aminotransferase: EH165_02965.
Step 3: O-Phospho-L-serine => L-Serine. O-Phospho-L-serine + H2O <=> L-Serine + Orthophosphate (R00582, EC 3.1.3.3). Catalysed by phosphoserine phosphatase: serB (EH165_09560).

## Further reactions
- Glycine => L-Serine. 5,10-Methylenetetrahydrofolate + Glycine + H2O <=> Tetrahydrofolate + L-Serine (R00945, EC 2.1.2.1). Catalysed by glycine hydroxymethyltransferase: EH165_01970.
- 2-Phospho-D-glycerate <=> Phosphoenolpyruvate. 2-Phospho-D-glycerate <=> Phosphoenolpyruvate + H2O (R00658, EC 4.2.1.11). Catalysed by enolase 1/2/3: EH165_03530.
- Oxaloacetate => (S)-Malate. (S)-Malate + NAD+ <=> Oxaloacetate + NADH + H+ (R00342, EC 1.1.1.37). Catalysed by malate dehydrogenase: EH165_07875.
- Acetate <=> Acetyl phosphate. ATP + Acetate <=> ADP + Acetyl phosphate (R00315, EC 2.7.2.1). Catalysed by acetate kinase: EH165_01895.
- Acetyl phosphate <=> Acetyl-CoA. Acetyl-CoA + Orthophosphate <=> CoA + Acetyl phosphate (R00230, EC 2.3.1.8). Catalysed by phosphate acetyltransferase: EH165_01890.
- Acetate <=> Acetyl-CoA. ATP + Acetate + CoA <=> AMP + Diphosphate + Acetyl-CoA (R00235, EC 6.2.1.1). Catalysed by acetyl-CoA synthetase: EH165_02100.
- (2R)-O-Phospho-3-sulfolactate => (2R)-3-Sulfolactate. (2R)-O-Phospho-3-sulfolactate + H2O <=> (2R)-3-Sulfolactate + Orthophosphate (R05789, EC 3.1.3.71). Catalysed by 2-phosphosulfolactate phosphatase: EH165_03180.
- (2R)-3-Sulfolactate => 3-Sulfopyruvate. (2R)-3-Sulfolactate + NAD+ <=> 3-Sulfopyruvate + NADH + H+ (R07136, EC 1.1.1.37). Catalysed by malate dehydrogenase: EH165_07875.
- Glycerone phosphate <=> D-Fructose 1,6-bisphosphate. D-Fructose 1,6-bisphosphate <=> Glycerone phosphate + D-Glyceraldehyde 3-phosphate (R01068, EC 4.1.2.13). Catalysed by fructose-bisphosphate aldolase, class II: EH165_14030.
- L-Serine => 5,10-Methylenetetrahydromethanopterin. L-Serine + 5,6,7,8-Tetrahydromethanopterin <=> 5,10-Methylenetetrahydromethanopterin + Glycine + H2O (R09099, EC 2.1.2.1). Catalysed by glycine hydroxymethyltransferase: EH165_01970.
- 2-Phospho-D-glycerate <=> 3-Phospho-D-glycerate (R01518, EC 5.4.2.11). Catalysed by 2,3-bisphosphoglycerate-dependent phosphoglycerate mutase: EH165_13380; 2,3-bisphosphoglycerate-dependent phosphoglycerate mutase: EH165_13510.
- Phosphoenolpyruvate => Enolpyruvoyl-2-diphospho-5'-guanosine. Phosphoenolpyruvate + GTP <=> Enolpyruvoyl-2-diphospho-5'-guanosine + Diphosphate (R12646, EC 2.7.7.105). Catalysed by 2-phospho-L-lactate/phosphoenolpyruvate guanylyltransferase: EH165_05645.
- Enolpyruvoyl-2-diphospho-5'-guanosine + 7,8-Didemethyl-8-hydroxy-5-deazariboflavin => Dehydro coenzyme F420-0. Enolpyruvoyl-2-diphospho-5'-guanosine + 7,8-Didemethyl-8-hydroxy-5-deazariboflavin <=> GMP + Dehydro coenzyme F420-0 (R12648, EC 2.7.8.28). Catalysed by LPPG:FO 2-phospho-L-lactate transferase: EH165_10585.
- Dehydro coenzyme F420-0 => Coenzyme F420-0. Coenzyme F420-0 + FMN <=> Dehydro coenzyme F420-0 + Reduced FMN (R12720, EC 1.3.8.17). Catalysed by dehydro coenzyme F420 reductase / coenzyme F420-0:L-glutamate ligase / coenzyme F420-1:gamma-L-glutamate ligase: EH165_10590.

The pathway described above: Methane metabolism - Nakamurella antarctica
KEGG pathway nak00680
Class: Metabolism > Energy metabolism
